One subsystem of KBase model GCF_001305615.1, a genome-scale metabolic model of Actibacterium sp. EMB200-NS6: 6 reactions and 6 genes.
The model file names no subsystems; reactions are grouped by the subsystem or pathway that their identifiers have in BiGG, VMH, KEGG or MetaCyc, so a group may be only a fragment of its pathway.

- NAD + CoA + 3-Oxo-2-methylpropanoate <=> NADH + CO2 + Propionyl-CoA in the cytosol. 2-Methyl-3-oxopropanoate:NAD+ oxidoreductase (CoA-propanoylating) (EC 1.2.1.27), encoded by TQ29_RS10795.
- Phosphate + Propionyl-CoA <=> CoA + Propionyl phosphate in the cytosol. propanoyl-CoA:phosphate propanoyltransferase (EC 2.3.1.-, 2.3.1.222, 2.3.1.8), encoded by TQ29_RS13850.
- ATP + Propionate <=> ADP + Propionyl phosphate in the cytosol. ATP:propanoate phosphotransferase (EC 2.7.2.1, 2.7.2.15), encoded by TQ29_RS04445.
- ATP + CoA + Propionate <=> ADP + Phosphate + Propionyl-CoA in the cytosol. Propanoate:CoA ligase (ADP-forming) (EC 6.2.1.13), encoded by TQ29_RS08835 and TQ29_RS13025 and TQ29_RS04300.
- PPi + Propionyladenylate => ATP + Propionate in the cytosol. ATP:propanoate adenylyltransferase (EC 6.2.1.1, 6.2.1.17), encoded by TQ29_RS08835 and TQ29_RS13025 and TQ29_RS04300.
- CoA + Propionyladenylate => AMP + H+ + Propionyl-CoA in the cytosol. Propionyladenylate:CoA propionyltransferase (EC 6.2.1.1, 6.2.1.17), encoded by TQ29_RS13025 and TQ29_RS08835 and TQ29_RS04300.

Genes: TQ29_RS10795, TQ29_RS13850, TQ29_RS08835, TQ29_RS13025, TQ29_RS04300, TQ29_RS04445

Subsystem: Propanoate metabolism